A KEGG organism pathway
Organism: Oenococcus oeni (Prokaryotes > Bacteria > Bacilli > Oenococcus)
The steps and any description are KEGG's general ones. This genome's genes are matched to them by orthology.

[Reactions]
1-Acyl-sn-glycerol 3-phosphate => Phosphatidate. Phosphatidate + CoA <=> 1-Acyl-sn-glycerol 3-phosphate + Acyl-CoA (R02241, EC 2.3.1.51). Catalysed by 1-acyl-sn-glycerol-3-phosphate acyltransferase: OEOE_0973.
Acyl phosphate + sn-Glycerol 3-phosphate => 1-Acyl-sn-glycerol 3-phosphate. Acyl phosphate + sn-Glycerol 3-phosphate <=> 1-Acyl-sn-glycerol 3-phosphate + Orthophosphate (R12241, EC 2.3.1.275). Catalysed by acyl phosphate:glycerol-3-phosphate acyltransferase: OEOE_1025.
1,2-Diacyl-sn-glycerol => Phosphatidate. ATP + 1,2-Diacyl-sn-glycerol <=> ADP + Phosphatidate (R02240, EC 2.7.1.107). Catalysed by diacylglycerol kinase (ATP): OEOE_1675.
Diglucosyldiacylglycerol => Glycerophosphoglycoglycerolipid. Phosphatidylglycerol + Diglucosyldiacylglycerol <=> 1,2-Diacyl-sn-glycerol + Glycerophosphoglycoglycerolipid (R05081, EC 2.7.8.20). Catalysed by lipoteichoic acid synthase: OEOE_0652, OEOE_0165.
Digalactosyl-diacylglycerol => 1,2-Diacyl-3-beta-D-galactosyl-sn-glycerol. Digalactosyl-diacylglycerol + H2O <=> 1,2-Diacyl-3-beta-D-galactosyl-sn-glycerol + D-Galactose (R04470, EC 3.2.1.22). Catalysed by alpha-galactosidase: OEOE_1781.
1,2-Diacyl-sn-glycerol => 1,2-Diacyl-3-alpha-D-glucosyl-sn-glycerol. UDP-glucose + 1,2-Diacyl-sn-glycerol <=> UDP + 1,2-Diacyl-3-alpha-D-glucosyl-sn-glycerol (R10850, EC 2.4.1.337). Catalysed by 1,2-diacylglycerol 3-alpha-glucosyltransferase: OEOE_0648.
1,2-Diacyl-3-alpha-D-glucosyl-sn-glycerol => alpha-Kojibiosyldiacylglycerol. UDP-glucose + 1,2-Diacyl-3-alpha-D-glucosyl-sn-glycerol <=> UDP + alpha-Kojibiosyldiacylglycerol (R05164, EC 2.4.1.208). Catalysed by 1,2-diacylglycerol-3-alpha-glucose alpha-1,2-glucosyltransferase: OEOE_0649.
alpha-Kojibiosyldiacylglycerol => Glycerophosphoglycoglycerolipid. Phosphatidylglycerol + alpha-Kojibiosyldiacylglycerol <=> 1,2-Diacyl-sn-glycerol + Glycerophosphoglycoglycerolipid (R10849, EC 2.7.8.20). Catalysed by lipoteichoic acid synthase: OEOE_0652, OEOE_0165.
D-Glycerate => 2-Phospho-D-glycerate. D-Glycerate + ATP <=> 2-Phospho-D-glycerate + ADP (R08572, EC 2.7.1.165). Catalysed by glycerate 2-kinase: OEOE_1478.
3-Hydroxypropanal => Propane-1,3-diol. Propane-1,3-diol + NAD+ <=> 3-Hydroxypropanal + NADH + H+ (R03119, EC 1.1.1.202). Catalysed by 1,3-propanediol dehydrogenase: OEOE_1336.
Acyl-[acyl-carrier protein] => Acyl phosphate. Acyl-[acyl-carrier protein] + Orthophosphate <=> Acyl phosphate + Acyl-carrier protein (R12240, EC 2.3.1.274). Catalysed by phosphate acyltransferase: OEOE_0450.

Name of this pathway: Glycerolipid metabolism - Oenococcus oeni
KEGG pathway ooe00561
Class: Metabolism > Lipid metabolism
